Methane metabolism - Desulforamulus ferrireducens
KEGG pathway dfg00680
Organism: Desulforamulus ferrireducens (Prokaryotes > Bacteria > Clostridia > Desulforamulus)
Projected from a reference pathway through KEGG orthologs, so not all of it need apply to this organism.
Class: Metabolism > Energy metabolism

Coenzyme M biosynthesis (module M00358, partly present):
1. Phosphoenolpyruvate => (2R)-O-Phospho-3-sulfolactate. (2R)-O-Phospho-3-sulfolactate <=> Sulfite + Phosphoenolpyruvate (R07476, EC 4.4.1.19). Catalysed by phosphosulfolactate synthase: B0537_07980.
2. (2R)-O-Phospho-3-sulfolactate => (2R)-3-Sulfolactate. (2R)-O-Phospho-3-sulfolactate + H2O <=> (2R)-3-Sulfolactate + Orthophosphate (R05789, EC 3.1.3.71). Catalysed by 2-phosphosulfolactate phosphatase: B0537_12635.
3. (2R)-3-Sulfolactate => 3-Sulfopyruvate. (2R)-3-Sulfolactate + NAD+ <=> 3-Sulfopyruvate + NADH + H+ (R07136, EC 1.1.1.37). Catalysed by malate dehydrogenase: B0537_09220.
4. 3-Sulfopyruvate => Sulfoacetaldehyde. Reaction R05774. No gene is listed for this step.
5. Sulfoacetaldehyde => Coenzyme M. Reaction R09153. No gene is listed for this step.

Serine biosynthesis, glycerate-3P => serine (module M00020, partly present):
1. 3-Phospho-D-glycerate => 3-Phosphonooxypyruvate. 3-Phospho-D-glycerate + NAD+ <=> 3-Phosphonooxypyruvate + NADH + H+ (R01513, EC 1.1.1.95). Catalysed by D-3-phosphoglycerate dehydrogenase / 2-oxoglutarate reductase: B0537_00740.
2. 3-Phosphonooxypyruvate => O-Phospho-L-serine. Reaction R04173. No gene is listed for this step.
3. O-Phospho-L-serine => L-Serine. O-Phospho-L-serine + H2O <=> L-Serine + Orthophosphate (R00582, EC 3.1.3.3). Catalysed by phosphoserine phosphatase: B0537_09440.

Formaldehyde assimilation, ribulose monophosphate pathway (module M00345, partly present):
1. D-Ribulose 5-phosphate + Formaldehyde => D-arabino-Hex-3-ulose 6-phosphate. Reaction R05338. No gene is listed for this step.
2. D-arabino-Hex-3-ulose 6-phosphate => D-Fructose 6-phosphate. Reaction R05339. No gene is listed for this step.
3. D-Fructose 6-phosphate => D-Fructose 1,6-bisphosphate. ATP + D-Fructose 6-phosphate <=> ADP + D-Fructose 1,6-bisphosphate (R00756, EC 2.7.1.11). Catalysed by 6-phosphofructokinase 1: B0537_12000; ATP-dependent phosphofructokinase / diphosphate-dependent phosphofructokinase: B0537_08790.
4. D-Fructose 1,6-bisphosphate <=> D-Glyceraldehyde 3-phosphate. D-Fructose 1,6-bisphosphate <=> Glycerone phosphate + D-Glyceraldehyde 3-phosphate (R01068, EC 4.1.2.13). Catalysed by fructose-bisphosphate aldolase, class II: B0537_15790.

Further reactions:
- Glycine => L-Serine. 5,10-Methylenetetrahydrofolate + Glycine + H2O <=> Tetrahydrofolate + L-Serine (R00945, EC 2.1.2.1). Catalysed by glycine hydroxymethyltransferase: B0537_15710.
- 2-Phospho-D-glycerate <=> Phosphoenolpyruvate. 2-Phospho-D-glycerate <=> Phosphoenolpyruvate + H2O (R00658, EC 4.2.1.11). Catalysed by enolase 1/2/3: B0537_08705, B0537_15125.
- Oxaloacetate => (S)-Malate. (S)-Malate + NAD+ <=> Oxaloacetate + NADH + H+ (R00342, EC 1.1.1.37). Catalysed by malate dehydrogenase: B0537_09220.
- Coenzyme M 7-mercaptoheptanoylthreonine-phosphate heterodisulfide => Coenzyme B + Coenzyme M. Coenzyme B + Coenzyme M + 2 Oxidized ferredoxin <=> Coenzyme M 7-mercaptoheptanoylthreonine-phosphate heterodisulfide + 2 Reduced ferredoxin + 2 H+ (R11931, EC 1.8.7.3). Catalysed by heterodisulfide reductase subunit A2: B0537_01485, B0537_01520, B0537_06285, B0537_06290, B0537_06340, B0537_06345; heterodisulfide reductase subunit B2: B0537_03640, B0537_06280; heterodisulfide reductase subunit C2: B0537_03635, B0537_06275.
- Coenzyme M 7-mercaptoheptanoylthreonine-phosphate heterodisulfide => Coenzyme B + Coenzyme M. Coenzyme B + Coenzyme M + 2 Coenzyme F420 + 2 Reduced ferredoxin + 2 H+ <=> Coenzyme M 7-mercaptoheptanoylthreonine-phosphate heterodisulfide + 2 Reduced coenzyme F420 + 2 Oxidized ferredoxin (R11928, EC 1.8.98.4). Catalysed by heterodisulfide reductase subunit A2: B0537_01485, B0537_01520, B0537_06285, B0537_06290, B0537_06340, B0537_06345; heterodisulfide reductase subunit B2: B0537_03640, B0537_06280; heterodisulfide reductase subunit C2: B0537_03635, B0537_06275.
- Coenzyme M 7-mercaptoheptanoylthreonine-phosphate heterodisulfide => Coenzyme B + Coenzyme M. Coenzyme B + Coenzyme M + 2 Reduced ferredoxin + 2 H+ <=> Coenzyme M 7-mercaptoheptanoylthreonine-phosphate heterodisulfide + 2 Oxidized ferredoxin + 2 Hydrogen (R11943, EC 1.8.98.5). Catalysed by heterodisulfide reductase subunit A2: B0537_01485, B0537_01520, B0537_06285, B0537_06290, B0537_06340, B0537_06345; heterodisulfide reductase subunit B2: B0537_03640, B0537_06280; heterodisulfide reductase subunit C2: B0537_03635, B0537_06275; F420-non-reducing hydrogenase iron-sulfur subunit: B0537_06295.
- Coenzyme M 7-mercaptoheptanoylthreonine-phosphate heterodisulfide => Coenzyme B + Coenzyme M. Coenzyme B + Coenzyme M + 2 Reduced ferredoxin + 2 CO2 + 2 H+ <=> Coenzyme M 7-mercaptoheptanoylthreonine-phosphate heterodisulfide + 2 Oxidized ferredoxin + 2 Formate (R11944, EC 1.8.98.6). Catalysed by heterodisulfide reductase subunit A2: B0537_01485, B0537_01520, B0537_06285, B0537_06290, B0537_06340, B0537_06345; heterodisulfide reductase subunit B2: B0537_03640, B0537_06280; heterodisulfide reductase subunit C2: B0537_03635, B0537_06275; F420-non-reducing hydrogenase iron-sulfur subunit: B0537_06295.
- Acetate <=> Acetyl phosphate. ATP + Acetate <=> ADP + Acetyl phosphate (R00315, EC 2.7.2.1). Catalysed by acetate kinase: B0537_10485.
- Acetate <=> Acetyl-CoA. ATP + Acetate + CoA <=> AMP + Diphosphate + Acetyl-CoA (R00235, EC 6.2.1.1). Catalysed by acetyl-CoA synthetase: B0537_00900, B0537_02535, B0537_14275.
- D-Fructose 1,6-bisphosphate => D-Fructose 6-phosphate. D-Fructose 1,6-bisphosphate + H2O <=> D-Fructose 6-phosphate + Orthophosphate (R00762, EC 3.1.3.11). Catalysed by fructose-1,6-bisphosphatase II: B0537_06450.
- CO2 <=> CO. CO + H2O + 2 Oxidized ferredoxin <=> CO2 + 2 Reduced ferredoxin + 2 H+ (R07157, EC 1.2.7.4). Catalysed by anaerobic carbon-monoxide dehydrogenase iron sulfur subunit: B0537_06120; anaerobic carbon-monoxide dehydrogenase catalytic subunit: B0537_03940.
- L-Serine => 5,10-Methylenetetrahydromethanopterin. L-Serine + 5,6,7,8-Tetrahydromethanopterin <=> 5,10-Methylenetetrahydromethanopterin + Glycine + H2O (R09099, EC 2.1.2.1). Catalysed by glycine hydroxymethyltransferase: B0537_15710.
- 2-Phospho-D-glycerate <=> 3-Phospho-D-glycerate (R01518, EC 5.4.2.12). Catalysed by 2,3-bisphosphoglycerate-independent phosphoglycerate mutase: B0537_08700, B0537_15130.
- Formate => CO2. Formate + NAD+ <=> H+ + CO2 + NADH (R00519, EC 1.17.1.9). Catalysed by formate dehydrogenase major subunit: B0537_04070, B0537_04075, B0537_05285, B0537_05290; formate dehydrogenase iron-sulfur subunit: B0537_03240, B0537_04080, B0537_07090; formate dehydrogenase subunit gamma: B0537_02500.
